Organism: Mus musculus (translated from human by orthology)

Regulation collected from pathway and interaction resources:
1. Ar (Androgen receptor) regulates transcription of [this gene product] [HTRIdb; PMID 20610535]
2. Binding partners, no direction known: Ehd2 [HPRD, LMPID; PMID 14676205]; Pacsin1 [SPIKE; PMID 20936779]

Target: Ehbp1
Identifier: Q69ZW3
Protein name: EH domain-binding protein 1